One subsystem of Gut microbiome atlas model msp_0704, a genome-scale metabolic model of unclassified Clostridiales 5 (metagenomic species pangenome msp_0704): 3 reactions.
The model file names no subsystems; reactions are grouped by the subsystem or pathway that their identifiers have in BiGG, VMH, KEGG or MetaCyc, so a group may be only a fragment of its pathway.

reaction | equation | compartment | EC | gene rule | PMID
glutathione hydralase (periplasmic) | H2O + GSH <=> L-Glutamate + Cys-Gly | cytosol | 2.3.2.2, 3.4.11.4 | - | -
membrane alanyl aminopeptidase | H2O + Cys-Gly <=> Glycine + L-Cysteine | cytosol | 3.4.11.2, 3.4.11.1, 3.4.11.23, 3.4.13.3 | - | -
(5-Glutamyl)-peptide:amino-acid 5-glutamyltransferase | GSH + L-Amino acid <=> Cys-Gly + (5-L-Glutamyl)-L-amino acid | cytosol | 2.3.2.2 | - | -

Subsystem: Glutathione metabolism